Organism: Ostreococcus lucimarinus
Source: MapMan bin assignment (Mercator4 X4, Ensembl Plants 39)

Genes assigned to this bin (1):
- OSTLU_33584 (predicted protein)

MapMan bin: Solute transport > carrier-mediated transport > MEX maltose transporter
Identifier: 24.2.14
Parent bin: Solute transport > carrier-mediated transport
